A KEGG organism pathway
Organism: Stenotrophomonas maltophilia K279a (Prokaryotes > Bacteria > other Gammaproteobacteria > Stenotrophomonas)
Genes are placed on KEGG's reference pathway by orthology. The organism may not use every step.

## Interactions and regulation (reference wiring, genes placed by orthology)
  Key: -> activation, -| inhibition, => induced expression, =| repressed expression, --- binding, -+- dissociation, ..> indirect effect, -/- lost interaction, ... state change.
  UDPMurNAc(oyl-L-Ala-D-gamma-Glu-L-Lys-D-Ala-D-Ala) -| Smlt3723 [ampR]
  Smlt3723 [ampR] =| Smlt3652 [ampC]
  Colistin (INN)/Polymyxin B (INN) -> Smlt3730 [parS] (indirect effect)
  nagZ -| blaI (indirect effect)
  blaI =| Smlt3722 [penP]
  Smlt2199 [adeS]/Smlt2646 [adeS] -> smeY; smeZ (indirect effect)
  Smlt3652 [ampC] -| beta-Lactam antibiotics
  beta-Lactam antibiotics -| mrcA; mrdA; ftsI; the complex of smeE group (smeE, smeH, smeN, smeZ) + smeD group (smeD, smeG, smeM, smmG, smeY) + tolC/smeF
  beta-Lactam antibiotics -> ampG (indirect effect)
  beta-Lactam antibiotics -> Smlt3809 [blaR1]/Smlt0117 [blaR1]
  Smlt3809 [blaR1]/Smlt0117 [blaR1] -| blaI
  ampG -> nagZ (indirect effect)
  nagZ -| Smlt3723 [ampR] (indirect effect)
  Smlt3722 [penP] -| beta-Lactam antibiotics
  Smlt2667 [bla2] -| beta-Lactam antibiotics
  Smlt2200 [adeR] -> smeY; smeZ (indirect effect)

## Genes
  ampG (Smlt0413): putative beta-lactamase induction signal transducer AmpG [K08218]
  nagZ (Smlt3538): putative beta-hexosaminidase [K01207; EC 3.2.1.52]
  Smlt3723: putative HTH and LysR family transcriptional regulator [K17850]
  Smlt3652: putative beta-lactamase protein [K01467; EC 3.5.2.6]
  Smlt3809: putative transmembrane fusion protein BlaR peptidase and TonB dependent receptor [K02172]
  Smlt0117: putative transmembrane BlaR protein [K02172]
  blaI (Smlt3810): putative penicillinase repressor [K02171]
  Smlt3722: putative beta-lactamase [K17836; EC 3.5.2.6]
  Smlt3730: putative transmembrane two component system sensor histidine kinase protein [K18072; EC 2.7.13.3]
  smeD (Smlt4072): putative acriflavin resistance protein A precursor [K03585]
  smeG (Smlt3170): putative RND family acriflavine resistance protein A precursor [K03585]
  smeM (Smlt3788): putative HlyD-family secretion protein [K03585]
  smmG (Smlt2033): putative HlyD family secretion protein [K03585]
  smeE (Smlt4071): putative acriflavin resistance protein B [K18138]
  smeH (Smlt3171): putative multidrug resistance efflux pump [K18138]
  smeN (Smlt3787): putative transmembrane protein [K18138]
  smeF (Smlt4070): putative multidrug resistance outer membrane protein [K18139]
  Smlt2199: putative two-component regulatory system family, sensor kinase protein [K18143; EC 2.7.13.3]
  Smlt2646: putative two-component regulatory system family, sensor histidine kinase protein [K18143; EC 2.7.13.3]
  Smlt2200: putative two-component regulatory system family, response regulator protein [K18144]
  smeY (Smlt2201): putative secretion protein-HlyD family [K18145]
  smeZ (Smlt2202): putative multidrug ACR family efflux system [K18146]
  tolC (Smlt3928): putative outer membrane protein [K12340]
  mrcA (Smlt3826): putative penicillin-binding protein [K05366; EC 2.4.99.28, 3.4.16.4]
  mrdA (Smlt4056): putative penicillin-binding protein [K05515; EC 3.4.16.4]
  ftsI (Smlt0750): putative penicillin-binding protein 3 precursor [K03587; EC 3.4.16.4]
  Smlt2667: putative metallo-beta-lactamase l1 precursor (beta-lactamase type ii) (ec 3.5.2.6) (penicillinase) [K17837; EC 3.5.2.6]

The pathway described above: beta-Lactam resistance - Stenotrophomonas maltophilia K279a
KEGG pathway sml01501
Class: Human Diseases > Drug resistance: antimicrobial

## Modules complete in this genome
  beta-Lactam resistance, Bla system (M00627)
  Multidrug resistance, efflux pump AdeABC (M00649)
